# Glutathione metabolism - Tolypothrix sp. PCC 7910
KEGG pathway toq00480
Organism: Tolypothrix sp. PCC 7910 (Prokaryotes > Bacteria > Cyanobacteriota > Tolypothrix)
Projected from a reference pathway through KEGG orthologs, so not all of it need apply to this organism.
Class: Metabolism > Metabolism of other amino acids

Reactions
* gamma-L-Glutamyl-L-cysteine => Glutathione. ATP + gamma-L-Glutamyl-L-cysteine + Glycine <=> ADP + Orthophosphate + Glutathione (R00497, EC 6.3.2.3). Catalysed by glutathione synthase: gshB (HCG51_24845).
* 5-Oxoproline => L-Glutamate. ATP + 5-Oxoproline + 2 H2O <=> ADP + Orthophosphate + L-Glutamate (R00251, EC 3.5.2.9). Catalysed by 5-oxoprolinase (ATP-hydrolysing): HCG51_23490.
* NADPH + Glutathione disulfide => NADP+ + Glutathione. 2 Glutathione + NADP+ <=> Glutathione disulfide + NADPH + H+ (R00115, EC 1.8.1.7). Catalysed by glutathione reductase (NADPH): gor (HCG51_22250), gorA (HCG51_22840).
* Glutathione => Glutathione disulfide. Hydrogen peroxide + 2 Glutathione <=> Glutathione disulfide + 2 H2O (R00274, EC 1.11.1.9). Catalysed by glutathione peroxidase: HCG51_02055.
* Glutathione => Cys-Gly + L-Glutamate. Glutathione + H2O <=> Cys-Gly + L-Glutamate (R00494, EC 3.4.19.13). Catalysed by gamma-glutamyltranspeptidase / glutathione hydrolase: ggt (HCG51_32335).
* Cys-Gly => Glycine + L-Cysteine. Cys-Gly + H2O <=> L-Cysteine + Glycine (R00899, EC 3.4.11.1, 3.4.11.2). Catalysed by leucyl aminopeptidase: HCG51_21575; aminopeptidase N: HCG51_18910.
* Glutathione + L-Amino acid => (5-L-Glutamyl)-L-amino acid + Cys-Gly. Glutathione + L-Amino acid <=> Cys-Gly + (5-L-Glutamyl)-L-amino acid (R01262, EC 2.3.2.2). Catalysed by gamma-glutamyltranspeptidase / glutathione hydrolase: ggt.
* RX + Glutathione => R-S-Glutathione. RX + Glutathione <=> Halide + R-S-Glutathione (R03522, EC 2.5.1.18). Catalysed by glutathione S-transferase: HCG51_03310, yfcF (HCG51_03505), HCG51_03940, HCG51_03965, HCG51_08575, HCG51_24000, HCG51_24490, HCG51_24525, HCG51_26075, HCG51_30120.
* R-S-Glutathione => R-S-Cysteinylglycine + L-Glutamate. R-S-Glutathione + H2O <=> R-S-Cysteinylglycine + L-Glutamate (R03916, EC 2.3.2.2). Catalysed by gamma-glutamyltranspeptidase / glutathione hydrolase: ggt.
* R-S-Cysteinylglycine => S-Substituted L-cysteine + Glycine. R-S-Cysteinylglycine + H2O <=> S-Substituted L-cysteine + Glycine (R04951, EC 3.4.11.1, 3.4.11.2). Catalysed by leucyl aminopeptidase: HCG51_21575; aminopeptidase N: HCG51_18910.
* Glutathione <=> Cys-Gly + 5-Oxoproline (R11861, EC 4.3.2.7). Catalysed by glutathione-specific gamma-glutamylcyclotransferase: HCG51_31425.
* Glutathione => Glutathione disulfide. 2 Glutathione + ROOH <=> Glutathione disulfide + H2O + ROH (R12578, EC 1.11.1.27). Catalysed by glutathione-dependent peroxiredoxin: HCG51_02105.
* NADP+ => NADPH. Isocitrate + NADP+ <=> 2-Oxoglutarate + CO2 + NADPH + H+ (R00267, EC 1.1.1.42). Catalysed by isocitrate dehydrogenase: HCG51_20135.
* NADP+ => NADPH. 6-Phospho-D-gluconate + NADP+ <=> D-Ribulose 5-phosphate + CO2 + NADPH + H+ (R01528, EC 1.1.1.44). Catalysed by 6-phosphogluconate dehydrogenase: gndA (HCG51_17345).
* NADP+ => NADPH. beta-D-Glucose 6-phosphate + NADP+ <=> D-Glucono-1,5-lactone 6-phosphate + NADPH + H+ (R02736, EC 1.1.1.363, 1.1.1.49). Catalysed by glucose-6-phosphate 1-dehydrogenase: HCG51_18325.
* Putrescine => Spermidine. S-Adenosylmethioninamine + Putrescine <=> 5'-Methylthioadenosine + Spermidine (R01920, EC 2.5.1.16). Catalysed by spermidine synthase: HCG51_12955.
* Cadaverine => Aminopropylcadaverine. S-Adenosylmethioninamine + Cadaverine <=> 5'-Methylthioadenosine + Aminopropylcadaverine (R08359, EC 2.5.1.16). Catalysed by spermidine synthase: HCG51_12955.
